Pathway: Nicotinate and nicotinamide metabolism - Thalassolituus hydrocarboniclasticus
KEGG pathway twan00760
Organism: Thalassolituus hydrocarboniclasticus (Prokaryotes > Bacteria > other Gammaproteobacteria > Thalassolituus)
Derived from the reference map by orthology, which does not show that the pathway is active here.
Only part of this genome's gene assignments is listed here.
Class: Metabolism > Metabolism of cofactors and vitamins

NAD biosynthesis, aspartate => quinolinate => NAD (module M00115, partly present)
(1) L-Aspartate => Iminoaspartate. L-Aspartate + Oxygen <=> Iminoaspartate + Hydrogen peroxide (R00481, EC 1.4.3.16). Catalysed by L-aspartate oxidase: nadB (HUF19_05320).
(2) Iminoaspartate => Quinolinate. Quinolinate + 2 H2O + Orthophosphate <=> Iminoaspartate + Glycerone phosphate (R04292, EC 2.5.1.72). Catalysed by quinolinate synthase: nadA (HUF19_10765).
(3) Quinolinate => Nicotinate D-ribonucleotide. Reaction R03348.
(4) Nicotinate D-ribonucleotide <=> Deamino-NAD+. ATP + Nicotinate D-ribonucleotide <=> Diphosphate + Deamino-NAD+ (R03005, EC 2.7.7.18). Catalysed by nicotinate-nucleotide adenylyltransferase: nadD (HUF19_03780).
(5) Deamino-NAD+ => NAD+. Reaction R00189 or R00257.

Further reactions
  Nicotinate D-ribonucleotide => Nicotinate D-ribonucleoside. Nicotinate D-ribonucleotide + H2O <=> Nicotinate D-ribonucleoside + Orthophosphate (R03346, EC 3.1.3.5). Catalysed by 5'/3'-nucleotidase: surE (HUF19_15040).
  Deamino-NAD+ => Nicotinate D-ribonucleotide. Deamino-NAD+ + H2O <=> AMP + Nicotinate D-ribonucleotide (R03004, EC 3.6.1.22, 3.6.1.9). Catalysed by NAD+ diphosphatase: nudC (HUF19_01915); nucleoside triphosphate diphosphatase: mazG (HUF19_05405).
  NAD+ => Nicotinamide D-ribonucleotide. NAD+ + H2O <=> AMP + Nicotinamide D-ribonucleotide (R00103, EC 3.6.1.22, 3.6.1.9). Catalysed by NAD+ diphosphatase: nudC; nucleoside triphosphate diphosphatase: mazG.
  Nicotinamide D-ribonucleotide <=> NAD+. ATP + Nicotinamide D-ribonucleotide <=> Diphosphate + NAD+ (R00137, EC 2.7.7.18). Catalysed by nicotinate-nucleotide adenylyltransferase: nadD.
  NAD+ <=> NADP+. NADPH + NAD+ <=> NADP+ + NADH (R00112, EC 1.6.1.1). Catalysed by NAD(P) transhydrogenase: sthA (HUF19_08940).
  NAD+ => Nicotinamide. NAD+ + Histone N6-acetyl-L-lysine + H2O <=> Nicotinamide + Histone-L-lysine + O-Acetyl-ADP-ribose + H+ (R10633, EC 2.3.1.286). Catalysed by NAD-dependent protein deacetylase/lipoamidase: cobB (HUF19_06700).
  NAD+ => Nicotinamide. NAD+ + Protein N6-acetyl-L-lysine + H2O <=> Nicotinamide + Protein lysine + O-Acetyl-ADP-ribose + H+ (R10634, EC 2.3.1.286). Catalysed by NAD-dependent protein deacetylase/lipoamidase: cobB.
  Nicotinamide D-ribonucleotide => Nicotinamide-beta-riboside. Nicotinamide D-ribonucleotide + H2O <=> Nicotinamide-beta-riboside + Orthophosphate (R02323, EC 3.1.3.5). Catalysed by 5'/3'-nucleotidase: surE.
